Pathway: One carbon pool by folate - Aeropyrum camini
KEGG pathway acj00670
Organism: Aeropyrum camini (Prokaryotes > Archaea > Thermoproteota > Aeropyrum)
Derived from the reference map by orthology, which does not show that the pathway is active here.
Only part of this genome's gene assignments is listed here.
Class: Metabolism > Metabolism of cofactors and vitamins

[Methionine degradation (module M00035, complete in this genome)]
Step 1: L-Methionine => S-Adenosyl-L-methionine. Orthophosphate + Diphosphate + S-Adenosyl-L-methionine <=> ATP + L-Methionine + H2O (R00177, EC 2.5.1.6). Catalysed by S-adenosylmethionine synthetase: mat (ACAM_1002).
Step 2: S-Adenosyl-L-methionine => S-Adenosyl-L-homocysteine. S-Adenosyl-L-methionine + DNA cytosine <=> S-Adenosyl-L-homocysteine + 5-Methylcytosine in DNA (R04858, EC 2.1.1.37). Catalysed by DNA (cytosine-5)-methyltransferase 1: ACAM_1258.
Step 3: S-Adenosyl-L-homocysteine => L-Homocysteine. S-Adenosyl-L-homocysteine + H2O <=> Adenosine + L-Homocysteine (R00192, EC 3.13.2.1). Catalysed by adenosylhomocysteinase: ahcY (ACAM_0475).
Step 4: L-Serine + L-Homocysteine => L-Cystathionine. L-Serine + L-Homocysteine <=> L-Cystathionine + H2O (R01290, EC 4.2.1.22). Catalysed by cystathionine beta-synthase: ACAM_0775; cysteine synthase / O-phosphoserine sulfhydrylase / cystathionine beta-synthase: cysK (ACAM_0997).

[Further reactions]
  Tetrahydrofolate <=> 5,10-Methylenetetrahydrofolate. 5,10-Methylenetetrahydrofolate + Glycine + H2O <=> Tetrahydrofolate + L-Serine (R00945, EC 2.1.2.1). Catalysed by glycine hydroxymethyltransferase: glyA (ACAM_1229).
  L-Cystathionine => L-Cysteine. L-Cystathionine + H2O <=> L-Cysteine + Ammonia + 2-Oxobutanoate (R01001, EC 4.4.1.1). Catalysed by cystathionine gamma-lyase: ACAM_0776.
  Tetrahydrofolate <=> 5,10-Methylenetetrahydrofolate. [Protein]-S8-aminomethyldihydrolipoyllysine + Tetrahydrofolate <=> Dihydrolipoylprotein + 5,10-Methylenetetrahydrofolate + Ammonia (R04125, EC 2.1.2.10). Catalysed by glycine cleavage system T protein (aminomethyltransferase): gcvT (ACAM_1061).
  5,10-Methylenetetrahydrofolate <=> Tetrahydrofolate. 5,10-Methylenetetrahydrofolate + dUMP + NADPH + H+ <=> Tetrahydrofolate + dTMP + NADP+ (R06613, EC 2.1.1.148). Catalysed by thymidylate synthase (FAD): thyX (ACAM_1286).
  5,10-Methenyltetrahydrofolate => Folinic acid. Folinic acid <=> 5,10-Methenyltetrahydrofolate + H2O (R02300, EC 2.1.2.10). Catalysed by glycine cleavage system T protein (aminomethyltransferase): gcvT.
  Folinic acid => 5,10-Methenyltetrahydrofolate. ATP + Folinic acid + H+ <=> ADP + Orthophosphate + 5,10-Methenyltetrahydrofolate (R02301, EC 6.3.3.2). Catalysed by 5-formyltetrahydrofolate cyclo-ligase: ACAM_0124.

[Other genes on the map]
  gcvPA (ACAM_1328): glycine cleavage system P protein (glycine dehydrogenase) subunit 1 [K00282; EC 1.4.4.2]
  gcvPB (ACAM_1327): glycine cleavage system P protein (glycine dehydrogenase) subunit 2 [K00283; EC 1.4.4.2]
  pdhD (ACAM_1046): dihydrolipoyl dehydrogenase [K00382; EC 1.8.1.4]
  gcvH (ACAM_0623): glycine cleavage system H protein [K02437]

[Modules complete in this genome]
  Methionine degradation (M00035)
  Cysteine biosynthesis, homocysteine + serine => cysteine (M00338)
  Glycine cleavage system (M00621)
